Organism: Segnochrobactrum spirostomi. Proteins placed by automatic annotation (unreviewed entries).

Sub-pathway: isocitrate from oxaloacetate
Step 1 of 2: citrate synthase (unknown stereospecificity) (EC 2.3.3.16); citrate (Si)-synthase (EC 2.3.3.1). Genes: gltA (F0357_05060, A0A6A7XZY5)
  oxaloacetate + acetyl-CoA + H2O = citrate + CoA + H(+) [RHEA:16845]
Step 2 of 2: aconitate hydratase (EC 4.2.1.3); 2-methylisocitrate dehydratase (EC 4.2.1.99). Genes: acnA (F0357_12085, A0A6A7Y4S7)
  citrate = D-threo-isocitrate [RHEA:10336]
  (2S,3R)-3-hydroxybutane-1,2,3-tricarboxylate = 2-methyl-cis-aconitate + H2O [RHEA:17941]

Sub-pathway: succinate from succinyl-CoA (ligase route)
Step 1 of 1: succinate--CoA ligase (ADP-forming) (EC 6.2.1.5); succinate--CoA ligase (GDP-forming) (EC 6.2.1.4). Genes: sucD (F0357_07030, A0A6A7Y0L8)
  succinate + ATP + CoA = succinyl-CoA + ADP + phosphate [RHEA:17661]
  GTP + succinate + CoA = succinyl-CoA + GDP + phosphate [RHEA:22120]
Step 1 of 1: succinate--CoA ligase (ADP-forming) (EC 6.2.1.5); succinate--CoA ligase (GDP-forming) (EC 6.2.1.4); malate--CoA ligase (EC 6.2.1.9). Genes: sucC (F0357_07035, A0A6A7Y0G6)
  succinate + ATP + CoA = succinyl-CoA + ADP + phosphate [RHEA:17661]
  GTP + succinate + CoA = succinyl-CoA + GDP + phosphate [RHEA:22120]
  (S)-malate + ATP + CoA = (S)-malyl-CoA + ADP + phosphate [RHEA:26193]

Sub-pathway: fumarate from succinate (eukaryal route)
Step 1 of 1: succinate dehydrogenase (EC 1.3.5.1). Genes: F0357_11490 (A0A6A7Y3G8), F0357_11500 (A0A6A7Y4E7)
  a quinone + succinate = fumarate + a quinol [RHEA:40523]

Sub-pathway: (S)-malate from fumarate
Step 1 of 1: fumarate hydratase (EC 4.2.1.2). Genes: fumC (F0357_09085, A0A6A7Y500)
  (S)-malate = fumarate + H2O [RHEA:12460]

Not placed at a step:
Other members. Genes: F0357_02905 (A0A6A7XZB8), sdhD (F0357_11505, A0A6A7Y4Z3)

Pathway: tricarboxylic acid cycle (carbohydrate metabolism) in Segnochrobactrum spirostomi.
